Path2Models BMID000000140919: Folate biosynthesis
Organism: Xenopus laevis
13 reactions and 9 genes.
The model assigns no subsystems; reactions are grouped by the KEGG pathway of their KEGG reaction, so a group may be only a fragment of its pathway. Arrows are two-way because the pipeline did not curate directions.

1. dihydrofolate:NADP+ oxidoreductase, EC 1.5.1.3
   H(+) + NADPH + folate <=> dihydrofolate(2-) + NADP(+)  (intracellular)
   Genes: dhfr.L

2. 5,6,7,8-tetrahydrofolate:NAD+ oxidoreductase, EC 1.5.1.3
   H(+) + NADH(2-) + dihydrofolate(2-) <=> (6S)-5,6,7,8-tetrahydrofolate + NAD(+)  (intracellular)
   Genes: dhfr.L

3. dihydrofolate:NAD+ oxidoreductase, EC 1.5.1.3
   H(+) + NADH(2-) + folate <=> dihydrofolate(2-) + NAD(+)  (intracellular)
   Genes: dhfr.L

4. 5,6,7,8-tetrahydrofolate:NADP+ oxidoreductase, EC 1.5.1.3
   H(+) + dihydrofolate(2-) + NADPH <=> NADP(+) + (6S)-5,6,7,8-tetrahydrofolate  (intracellular)
   Genes: dhfr.L

5. 5,6,7,8-tetrahydrofolate:NADP+ oxidoreductase, EC 1.5.1.3
   2 H(+) + 2 NADPH + folate <=> 2 NADP(+) + (6S)-5,6,7,8-tetrahydrofolate  (intracellular)
   Genes: dhfr.L

6. 6-Lactoyl-5,6,7,8-tetrahydropterin:NADP+ 2'-oxidoreductase, EC 1.1.1.153, 1.1.1.220
   H(+) + 6-pyruvoyl-5,6,7,8-tetrahydropterin + NADPH <=> 6-lactoyl-5,6,7,8-tetrahydropterin + NADP(+)  (intracellular)
   Genes: spr.L

7. Tetrahydrobiopterin:NADP+ oxidoreductase, EC 1.1.1.153, 1.1.1.325
   5,6,7,8-tetrahydrobiopterin + NADP(+) <=> H(+) + 6-lactoyl-5,6,7,8-tetrahydropterin + NADPH  (intracellular)
   Genes: spr.L

8. 5,6,7,8-tetrahydrobiopterin:NADP+ oxidoreductase, EC 1.14.16.1, 1.5.1.3, 1.5.1.34
   5,6,7,8-tetrahydrobiopterin + NADP(+) <=> H(+) + D-erythro-7,8-dihydrobiopterin + NADPH  (intracellular)
   Genes: qdpr.L or qdpr.S

9. 5,6,7,8-tetrahydrobiopterin:NAD+ oxidoreductase, EC 1.5.1.34
   5,6,7,8-tetrahydrobiopterin + NAD(+) <=> H(+) + NADH(2-) + D-erythro-7,8-dihydrobiopterin  (intracellular)
   Genes: qdpr.L or qdpr.S

10. 5,6,7,8-tetrahydrofolate:NAD+ oxidoreductase, EC 1.5.1.3
   2 H(+) + 2 NADH(2-) + folate <=> (6S)-5,6,7,8-tetrahydrofolate + 2 NAD(+)  (intracellular)
   Genes: dhfr.L

11. tetrahydropteroyl-poly-gamma-glutamate gamma-glutamylhydrolase, EC 3.4.19.9
   (6S)-5,6,7,8-tetrahydrofolate + L-glutamate <=> Tetrahydrofolyl-[Glu](n) + H2O  (intracellular)
   Genes: ggh.L

12. 2-Amino-4-hydroxy-6-(erythro-1,2,3-trihydroxypropyl) dihydropteridine triphosphate phosphohydrolase (alkaline optimum), EC 3.1.3.1
   3 H2O + 7,8-dihydroneopterin 3'-triphosphate(4-) <=> 2 H(+) + 3 phosphate + 7,8-dihydroneopterin  (intracellular)
   Genes: alpi.L or alpi.2.L or alpl.L

13. GTP 8,9-lyase (cyclic pyranopterin monophosphate-forming), EC 4.1.99.18
   H2O + GTP <=> diphosphate(3-) + cyclic pyranopterin monophosphate hydrate  (intracellular)
   Genes: mocs1.L